IMP biosynthesis via de novo pathway in Aphanothece sacrum FPU1

Class: Purine metabolism. Proteins placed by automatic annotation (unreviewed entries).

Sub-pathway: IMP from 5-formamido-1-(5-phospho-D-ribosyl)imidazole-4-carboxamide
Step 1 of 1: IMP cyclohydrolase (EC 3.5.4.10); phosphoribosylaminoimidazolecarboxamide formyltransferase (EC 2.1.2.3). Genes: purH (AsFPU1_0285, A0A401ICD9)
  IMP + H2O = 5-formamido-1-(5-phospho-D-ribosyl)imidazole-4-carboxamide [RHEA:18445]
  (6R)-10-formyltetrahydrofolate + 5-amino-1-(5-phospho-beta-D-ribosyl)imidazole-4-carboxamide = 5-formamido-1-(5-phospho-D-ribosyl)imidazole-4-carboxamide + (6S)-5,6,7,8-tetrahydrofolate [RHEA:22192]

Sub-pathway: N(1)-(5-phospho-D-ribosyl)glycinamide from 5-phospho-alpha-D-ribose 1-diphosphate
Step 1 of 2: amidophosphoribosyltransferase (EC 2.4.2.14). Genes: purF (AsFPU1_0863, A0A401IDV8)
  5-phospho-beta-D-ribosylamine + L-glutamate + diphosphate = 5-phospho-alpha-D-ribose 1-diphosphate + L-glutamine + H2O [RHEA:14905]
Step 2 of 2: phosphoribosylamine--glycine ligase (EC 6.3.4.13). Genes: purD (AsFPU1_2950, A0A401IJZ3)
  5-phospho-beta-D-ribosylamine + glycine + ATP = N(1)-(5-phospho-beta-D-ribosyl)glycinamide + ADP + phosphate + H(+) [RHEA:17453]

Sub-pathway: N(2)-formyl-N(1)-(5-phospho-D-ribosyl)glycinamide from N(1)-(5-phospho-D-ribosyl)glycinamide (10-formyl THF route)
Step 1 of 1: phosphoribosylglycinamide formyltransferase 1 (EC 2.1.2.2). Genes: purN (AsFPU1_1226, A0A401IF32)
  N(1)-(5-phospho-beta-D-ribosyl)glycinamide + (6R)-10-formyltetrahydrofolate = N(2)-formyl-N(1)-(5-phospho-beta-D-ribosyl)glycinamide + (6S)-5,6,7,8-tetrahydrofolate + H(+) [RHEA:15053]

Sub-pathway: 5-amino-1-(5-phospho-D-ribosyl)imidazole from N(2)-formyl-N(1)-(5-phospho-D-ribosyl)glycinamide
Step 1 of 2: phosphoribosylformylglycinamidine synthase (EC 6.3.5.3). Genes: purL (AsFPU1_1921, A0A401IH45), purS (AsFPU1_1974, A0A401IHE4)
  N(2)-formyl-N(1)-(5-phospho-beta-D-ribosyl)glycinamide + L-glutamine + ATP + H2O = 2-formamido-N(1)-(5-O-phospho-beta-D-ribosyl)acetamidine + L-glutamate + ADP + phosphate + H(+) [RHEA:17129]
Step 1 of 2: phosphoribosylformylglycinamidine synthase (EC 6.3.5.3); glutaminase (EC 3.5.1.2). Genes: purQ (AsFPU1_1975, A0A401IH11)
  N(2)-formyl-N(1)-(5-phospho-beta-D-ribosyl)glycinamide + L-glutamine + ATP + H2O = 2-formamido-N(1)-(5-O-phospho-beta-D-ribosyl)acetamidine + L-glutamate + ADP + phosphate + H(+) [RHEA:17129]
  L-glutamine + H2O = L-glutamate + NH4(+) [RHEA:15889]
Step 2 of 2: phosphoribosylformylglycinamidine cyclo-ligase (EC 6.3.3.1). Genes: purM (AsFPU1_2973, A0A401IJX7)
  2-formamido-N(1)-(5-O-phospho-beta-D-ribosyl)acetamidine + ATP = 5-amino-1-(5-phospho-beta-D-ribosyl)imidazole + ADP + phosphate + H(+) [RHEA:23032]

Sub-pathway: 5-amino-1-(5-phospho-D-ribosyl)imidazole-4-carboxylate from 5-amino-1-(5-phospho-D-ribosyl)imidazole (N5-CAIR route)
Step 1 of 2: 5-(carboxyamino)imidazole ribonucleotide synthase (EC 6.3.4.18). Genes: purK (AsFPU1_1908, A0A401IGU0)
  5-amino-1-(5-phospho-beta-D-ribosyl)imidazole + hydrogencarbonate + ATP = 5-carboxyamino-1-(5-phospho-D-ribosyl)imidazole + ADP + phosphate + 2 H(+) [RHEA:19317]
Step 2 of 2: 5-(carboxyamino)imidazole ribonucleotide mutase (EC 5.4.99.18). Genes: purE (AsFPU1_1083, A0A401IEL6)
  5-carboxyamino-1-(5-phospho-D-ribosyl)imidazole + H(+) = 5-amino-1-(5-phospho-D-ribosyl)imidazole-4-carboxylate [RHEA:13193]

Sub-pathway: 5-amino-1-(5-phospho-D-ribosyl)imidazole-4-carboxamide from 5-amino-1-(5-phospho-D-ribosyl)imidazole-4-carboxylate
Step 1 of 2: phosphoribosylaminoimidazolesuccinocarboxamide synthase (EC 6.3.2.6). Genes: purC (AsFPU1_0623, A0A401IDH1)
  5-amino-1-(5-phospho-D-ribosyl)imidazole-4-carboxylate + L-aspartate + ATP = (2S)-2-[5-amino-1-(5-phospho-beta-D-ribosyl)imidazole-4-carboxamido]succinate + ADP + phosphate + 2 H(+) [RHEA:22628]
Step 2 of 2: adenylosuccinate lyase (EC 4.3.2.2). Genes: AsFPU1_0878 (A0A401IDY5)
  N(6)-(1,2-dicarboxyethyl)-AMP = fumarate + AMP [RHEA:16853]
  (2S)-2-[5-amino-1-(5-phospho-beta-D-ribosyl)imidazole-4-carboxamido]succinate = 5-amino-1-(5-phospho-beta-D-ribosyl)imidazole-4-carboxamide + fumarate [RHEA:23920]

Sub-pathway: formate from 10-formyl-5,6,7,8-tetrahydrofolate
Step 1 of 1: formyltetrahydrofolate deformylase (EC 3.5.1.10). Genes: purU (AsFPU1_3321, A0A401IKW9)
  (6R)-10-formyltetrahydrofolate + H2O = (6S)-5,6,7,8-tetrahydrofolate + formate + H(+) [RHEA:19833]
